Dimethylallyl diphosphate biosynthesis in Ureibacillus antri

Class: Isoprenoid biosynthesis. Proteins placed by automatic annotation (unreviewed entries).

Sub-pathway: dimethylallyl diphosphate from (2E)-4-hydroxy-3-methylbutenyl diphosphate
Step 1 of 1: 4-hydroxy-3-methylbut-2-enyl diphosphate reductase (EC 1.17.7.4). Genes: ispH (EK386_00970, A0A3S0R8U5)
  isopentenyl diphosphate + 2 oxidized [2Fe-2S]-[ferredoxin] + H2O = (2E)-4-hydroxy-3-methylbut-2-enyl diphosphate + 2 reduced [2Fe-2S]-[ferredoxin] + 2 H(+) [RHEA:24488]
  dimethylallyl diphosphate + 2 oxidized [2Fe-2S]-[ferredoxin] + H2O = (2E)-4-hydroxy-3-methylbut-2-enyl diphosphate + 2 reduced [2Fe-2S]-[ferredoxin] + 2 H(+) [RHEA:24825]
